A KEGG organism pathway
Organism: Dialister pneumosintes (Prokaryotes > Bacteria > other Bacillota > Dialister)
Derived from the reference map by orthology, which does not show that the pathway is active here.

## Genes
  BCB69_00920: preprotein translocase subunit SecY [K03076]
  BCB69_00715: preprotein translocase subunit SecE [K03073]
  BCB69_03300: preprotein translocase subunit SecG [K03075]
  BCB69_02185: protein-export membrane protein SecD [K03072]
  BCB69_02190: protein-export membrane protein SecF [K03074]
  BCB69_02175: preprotein translocase subunit YajC [K03210]
  BCB69_00180: stage III sporulation protein J [K03217]
  secA (BCB69_02205): preprotein translocase subunit SecA [K03070; EC 7.4.2.8]
  BCB69_00475: signal recognition particle protein [K03106; EC 3.6.5.4]
  ffs (BCB69_04200): signal recognition particle sRNA large type [K01983]
  BCB69_01215: signal recognition particle-docking protein FtsY [K03110]
  BCB69_02890: signal peptidase I [K03100; EC 3.4.21.89]
  BCB69_03230: signal peptidase II [K03101; EC 3.4.23.36]

Name of this pathway: Protein export - Dialister pneumosintes
KEGG pathway dpn03060
Class: Genetic Information Processing > Folding, sorting and degradation

The protein export is the active transport of proteins from the cytoplasm to the exterior of the cell, or to the periplasmic compartment in Gram-negative bacteria. The sec dependent pathway is the general protein export system that transports newly synthesized proteins into or across the cell membrane. The translocation channel is formed from a conserved trimeric membrane protein complex, called the Sec61/SecY complex. The twin-arginine translocation (Tat) pathway is another protein transport system that transports folded proteins in bacteria, archaea, and chloroplasts. Many Tat systems comprise three functionally different membrane proteins, TatA, TatB, and TatC, but TatA and TatE seem to have overlapping functions, with TatA having by far the more important role.
